# Citrate cycle (TCA cycle) - Panicum hallii (Hall's panicgrass)
KEGG pathway phai00020
Organism: Panicum hallii (Hall's panicgrass) (Eukaryotes > Plants > Monocots > Grass family)
Projected from a reference pathway through KEGG orthologs, so not all of it need apply to this organism.
Class: Metabolism > Carbohydrate metabolism

The citrate cycle (TCA cycle, Krebs cycle) is an important aerobic pathway for the final steps of the oxidation of carbohydrates and fatty acids. The cycle starts with acetyl-CoA, the activated form of acetate, derived from glycolysis and pyruvate oxidation for carbohydrates and from beta oxidation of fatty acids. The two-carbon acetyl group in acetyl-CoA is transferred to the four-carbon compound of oxaloacetate to form the six-carbon compound of citrate. In a series of reactions two carbons in citrate are oxidized to CO2 and the reaction pathway supplies NADH for use in the oxidative phosphorylation and other metabolic processes. The pathway also supplies important precursor metabolites including 2-oxoglutarate. At the end of the cycle the remaining four-carbon part is transformed back to oxaloacetate. According to the genome sequence data, many organisms seem to lack genes for the full cycle, but contain genes for specific segments.

[Citrate cycle (TCA cycle, Krebs cycle) (module M00009, complete in this genome)]
1) Acetyl-CoA + Oxaloacetate <=> Citrate. Citrate + CoA <=> Acetyl-CoA + H2O + Oxaloacetate (R00351, EC 2.3.3.1). Catalysed by citrate synthase: 112878748, 112890831.
2) Citrate <=> Isocitrate. Citrate <=> cis-Aconitate + H2O (R01325, EC 4.2.1.3). Catalysed by aconitate hydratase: 112875173, 112881232, 112896475, 112898997. Then: Isocitrate <=> cis-Aconitate + H2O (R01900, EC 4.2.1.3). Catalysed by aconitate hydratase: 112875173, 112881232, 112896475, 112898997. Alternatively: Citrate <=> Isocitrate (R01324, EC 4.2.1.3). Catalysed by aconitate hydratase: 112875173, 112881232, 112896475, 112898997.
3) Isocitrate => 2-Oxoglutarate. Isocitrate + NADP+ <=> Oxalosuccinate + NADPH + H+ (R01899, EC 1.1.1.42). Catalysed by isocitrate dehydrogenase: 112884321, 112893385, 112900292. Then: Oxalosuccinate <=> 2-Oxoglutarate + CO2 (R00268, EC 1.1.1.42). Catalysed by isocitrate dehydrogenase: 112884321, 112893385, 112900292. Alternatively: Isocitrate + NADP+ <=> 2-Oxoglutarate + CO2 + NADPH + H+ (R00267, EC 1.1.1.42). Catalysed by isocitrate dehydrogenase: 112884321, 112893385, 112900292. Alternatively: Isocitrate + NAD+ <=> 2-Oxoglutarate + CO2 + NADH + H+ (R00709, EC 1.1.1.41). Catalysed by isocitrate dehydrogenase (NAD+): 112875133, 112893423, 112901476.
4) 2-Oxoglutarate + Enzyme N6-(lipoyl)lysine => [Dihydrolipoyllysine-residue succinyltransferase] S-succinyldihydrolipoyllysine. 2-Oxoglutarate + Thiamin diphosphate <=> 3-Carboxy-1-hydroxypropyl-ThPP + CO2 (R00621, EC 1.2.4.2). Catalysed by 2-oxoglutarate dehydrogenase E1 component: 112881663, 112892451, 112899168, 112899650. Then: 3-Carboxy-1-hydroxypropyl-ThPP + Enzyme N6-(lipoyl)lysine <=> [Dihydrolipoyllysine-residue succinyltransferase] S-succinyldihydrolipoyllysine + Thiamin diphosphate (R03316, EC 1.2.4.2). Catalysed by 2-oxoglutarate dehydrogenase E1 component: 112881663, 112892451, 112899168, 112899650. Alternatively: 2-Oxoglutarate + Enzyme N6-(lipoyl)lysine <=> [Dihydrolipoyllysine-residue succinyltransferase] S-succinyldihydrolipoyllysine + CO2 (R01700, EC 1.2.4.2). Catalysed by 2-oxoglutarate dehydrogenase E1 component: 112881663, 112892451, 112899168, 112899650.
5) [Dihydrolipoyllysine-residue succinyltransferase] S-succinyldihydrolipoyllysine <=> Succinyl-CoA + Enzyme N6-(dihydrolipoyl)lysine. Succinyl-CoA + Enzyme N6-(dihydrolipoyl)lysine <=> CoA + [Dihydrolipoyllysine-residue succinyltransferase] S-succinyldihydrolipoyllysine (R02570, EC 2.3.1.61). Catalysed by 2-oxoglutarate dehydrogenase E2 component (dihydrolipoamide succinyltransferase): 112878932, 112899756.
6) Enzyme N6-(dihydrolipoyl)lysine <=> Enzyme N6-(lipoyl)lysine. Enzyme N6-(dihydrolipoyl)lysine + NAD+ <=> Enzyme N6-(lipoyl)lysine + NADH + H+ (R07618, EC 1.8.1.4). Catalysed by dihydrolipoyl dehydrogenase: 112885869, 112886312, 112894117, 112895328.
7) Succinyl-CoA <=> Succinate. GTP + Succinate + CoA <=> GDP + Orthophosphate + Succinyl-CoA (R00432, EC 6.2.1.4). Catalysed by succinyl-CoA synthetase alpha subunit: 112880426; succinyl-CoA synthetase beta subunit: 112877575. Alternatively: ITP + Succinate + CoA <=> IDP + Orthophosphate + Succinyl-CoA (R00727, EC 6.2.1.4). Catalysed by succinyl-CoA synthetase alpha subunit: 112880426; succinyl-CoA synthetase beta subunit: 112877575.
8) Succinate <=> Fumarate. Quinone + Succinate <=> Hydroquinone + Fumarate (R02164, EC 1.3.5.1). Catalysed by succinate dehydrogenase (ubiquinone) flavoprotein subunit: 112872570, 112897422; succinate dehydrogenase (ubiquinone) iron-sulfur subunit: 112879299, 112896994; succinate dehydrogenase (ubiquinone) cytochrome b560 subunit: 112878921, 112899739; succinate dehydrogenase (ubiquinone) subunit 4: 112887829.
9) Fumarate <=> (S)-Malate. (S)-Malate <=> Fumarate + H2O (R01082, EC 4.2.1.2). Catalysed by fumarate hydratase, class II: 112877215.
10) (S)-Malate <=> Oxaloacetate. (S)-Malate + NAD+ <=> Oxaloacetate + NADH + H+ (R00342, EC 1.1.1.37). Catalysed by malate dehydrogenase: 112875553, 112900134; malate dehydrogenase: 112876042, 112879442, 112883982, 112886032, 112886445, 112897230.

[Pyruvate oxidation, pyruvate => acetyl-CoA (module M00307, complete in this genome)]
1) Pyruvate + Thiamin diphosphate => 2-(alpha-Hydroxyethyl)thiamine diphosphate. Pyruvate + Thiamin diphosphate <=> 2-(alpha-Hydroxyethyl)thiamine diphosphate + CO2 (R00014, EC 1.2.4.1). Catalysed by pyruvate dehydrogenase E1 component subunit alpha: 112875223, 112890707, 112902698; pyruvate dehydrogenase E1 component subunit beta: 112875568, 112880318, 112884848, 112897218.
2) 2-(alpha-Hydroxyethyl)thiamine diphosphate + Enzyme N6-(lipoyl)lysine <=> [Dihydrolipoyllysine-residue acetyltransferase] S-acetyldihydrolipoyllysine + Thiamin diphosphate (R03270, EC 1.2.4.1). Catalysed by pyruvate dehydrogenase E1 component subunit alpha: 112875223, 112890707, 112902698; pyruvate dehydrogenase E1 component subunit beta: 112875568, 112880318, 112884848, 112897218.
3) [Dihydrolipoyllysine-residue acetyltransferase] S-acetyldihydrolipoyllysine <=> Acetyl-CoA + Enzyme N6-(dihydrolipoyl)lysine. Acetyl-CoA + Enzyme N6-(dihydrolipoyl)lysine <=> CoA + [Dihydrolipoyllysine-residue acetyltransferase] S-acetyldihydrolipoyllysine (R02569, EC 2.3.1.12). Catalysed by pyruvate dehydrogenase E2 component (dihydrolipoyllysine-residue acetyltransferase): 112876719, 112883001, 112886437, 112886915, 112897286.
  Alternative to steps 1-3: Pyruvate => Acetyl-CoA. Pyruvate + CoA + NAD+ <=> Acetyl-CoA + CO2 + NADH + H+ (R00209, EC 1.2.1.104). Catalysed by pyruvate dehydrogenase E1 component subunit alpha: 112875223, 112890707, 112902698; pyruvate dehydrogenase E1 component subunit beta: 112875568, 112880318, 112884848, 112897218; dihydrolipoyl dehydrogenase: 112885869, 112886312, 112894117, 112895328; pyruvate dehydrogenase E2 component (dihydrolipoyllysine-residue acetyltransferase): 112876719, 112883001, 112886437, 112886915, 112897286.
4) Enzyme N6-(dihydrolipoyl)lysine <=> Enzyme N6-(lipoyl)lysine. Reaction R07618 (112885869, 112886312, 112894117, 112895328), as in step 6 of module M00009.

[Further reactions]
  Acetyl-CoA + Oxaloacetate <=> Citrate. ATP + Citrate + CoA <=> ADP + Orthophosphate + Acetyl-CoA + Oxaloacetate (R00352, EC 2.3.3.8). Catalysed by ATP citrate (pro-S)-lyase: 112887362, 112894465, 112903433.
  Oxaloacetate => Phosphoenolpyruvate. ATP + Oxaloacetate <=> ADP + Phosphoenolpyruvate + CO2 (R00341, EC 4.1.1.49). Catalysed by phosphoenolpyruvate carboxykinase (ATP): 112875151.

[Compounds on the reference map, across all species]
Pyruvate; Acetyl-CoA; 2-Oxoglutarate; Oxaloacetate; Succinate; Thiamin diphosphate; Phosphoenolpyruvate; Succinyl-CoA; Fumarate; (S)-Malate; Citrate; Isocitrate; cis-Aconitate; 2-(alpha-Hydroxyethyl)thiamine diphosphate; Oxalosuccinate; 3-Carboxy-1-hydroxypropyl-ThPP; Enzyme N6-(lipoyl)lysine; Enzyme N6-(dihydrolipoyl)lysine; [Dihydrolipoyllysine-residue succinyltransferase] S-succinyldihydrolipoyllysine; [Dihydrolipoyllysine-residue acetyltransferase] S-acetyldihydrolipoyllysine

[Modules complete in this genome]
  Citrate cycle, first carbon oxidation, oxaloacetate => 2-oxoglutarate (M00010)
  Citrate cycle, second carbon oxidation, 2-oxoglutarate => oxaloacetate (M00011)
  Gluconeogenesis, oxaloacetate => fructose-6P (M00003)
  Citrate cycle (TCA cycle, Krebs cycle) (M00009)
  Pyruvate oxidation, pyruvate => acetyl-CoA (M00307)

[Related pathways]
  Glycolysis / Gluconeogenesis; Ascorbate and aldarate metabolism; Fatty acid biosynthesis; Fatty acid elongation; Fatty acid degradation; Oxidative phosphorylation; Arginine biosynthesis; Alanine, aspartate and glutamate metabolism; Valine, leucine and isoleucine degradation; Tyrosine metabolism; D-Amino acid metabolism; Glyoxylate and dicarboxylate metabolism
